FMN biosynthesis in Wenxinia saemankumensis

Class: Cofactor biosynthesis. Proteins placed by automatic annotation (unreviewed entries).

Sub-pathway: FMN from riboflavin (ATP route)
Step 1 of 1: riboflavin kinase (EC 2.7.1.26); FAD synthase (EC 2.7.7.2). Genes: SAMN05444417_0865 (A0A1M6BUY6)
  riboflavin + ATP = FMN + ADP + H(+) [RHEA:14357]
  FMN + ATP + H(+) = FAD + diphosphate [RHEA:17237]
